One subsystem of 2487071.3 (emmamglass/ProbioticsAndWomensHealth), a genome-scale metabolic model of Epilithonimonas vandammei: 16 reactions and 18 genes.
The model file names no subsystems; reactions are grouped by the subsystem or pathway that their identifiers have in BiGG, VMH, KEGG or MetaCyc, so a group may be only a fragment of its pathway.
Gene identifiers with a prefix, such as tpty:NCTC11468_01450, appear to be sequence matches in KEGG and can belong to other species.

reaction | equation | compartment | EC | gene rule | PMID
1-Acyl-sn-glycero-3-phosphoethanolamine aldehydohydrolase | L-2-Lysophosphatidylethanolamine + H2O ⇌ Carboxylic acid + Glycerophosphoethanolamine + H+ | cytosol | 3.1.1.5 | tpty:NCTC11468_01450 or dal:Dalk_2094 or rhg:EXZ61_03770 | -
2-Lysophosphatidylcholine Acylhydrolase | 2-Lysolecithin + H2O ⇌ Glycerophosphocholine + Carboxylic acid + H+ | cytosol | 3.1.1.5 | tpty:NCTC11468_01450 or dal:Dalk_2094 or rhg:EXZ61_03770 | -
L-2-Lysophosphatidylethanolamine aldehydohydrolase | L-1-Lysophosphatidylethanolamine + H2O ⇌ Carboxylic acid + H+ + Glycerophosphoethanolamine | cytosol | 3.1.1.5 | dal:Dalk_2094 or rhg:EXZ61_03770 | -
Glycerophosphodiester phosphodiesterase (Glycerophosphoethanolamine) | H2O + Glycerophosphoethanolamine → Aminoethanol + H+ + Glycerol-3-phosphate | cytosol | 3.1.4.2, 3.1.4.46 | rsi:Runsl_2747 or chry:CEY12_19665 or euz:DVS28_a5011 | -
CTP:sn-glycerol-3-phosphate cytidylyltransferase | CTP + Glycerol-3-phosphate ⇌ CDPglycerol + PPi | cytosol | 2.7.7.39 | een:BBD30_10230 | -
RXN-6841 | FAD + Glycerol-3-phosphate ⇌ Glycerone-phosphate + FADH2 | cytosol | 1.1.5.3, 1.1.99.5 | ego:BBD34_01620 | -
1.1.1.8-RXN | NAD + Glycerol-3-phosphate ⇌ NADH + H+ + Glycerone-phosphate | cytosol | 1.1.1.8, 1.1.1.94 | cnr:EB819_01645 | -
Glycerol-3-Phosphate Dehydrogenase (Nad(P)+)-(Nadp) | NADP + Glycerol-3-phosphate ⇌ NADPH + H+ + Glycerone-phosphate | cytosol | 1.1.1.94 | cnr:EB819_01645 | -
Ethanolamine Ammonia-Lyase (Acetaldehyde-Forming) | Aminoethanol → NH3 + Acetaldehyde | cytosol | 4.3.1.7 | fpla:A4U99_13320 | -
Sn-Glycero-3-Phosphocholine Glycerophosphohydrolase | H2O + Glycerophosphocholine → Choline + H+ + Glycerol-3-phosphate | cytosol | 3.1.4.2, 3.1.4.46 | rsi:Runsl_2747 or chry:CEY12_19665 or euz:DVS28_a5011 | -
2-Acyl-sn-glycero-3-phosphocholine acylhydrolase | 3-Lysolecithin + H2O ⇌ Fatty acid + H+ + Glycerophosphocholine | cytosol | 3.1.1.5 | dal:Dalk_2094 or rhg:EXZ61_03770 | -
Phosphatidylglycerophosphate phosphohydrolase | Phosphatidylglycerophosphate + H2O ⇌ Phosphatidylglycerol + Phosphate | cytosol | 3.1.3.27 | leq:BCB68_06300 or cih:ATE47_02725 | -
cardiolipin synthase | 2 Phosphatidylglycerol ⇌ Cardiolipin + Glycerol | cytosol | 2.7.8.- | xph:XppCFBP6546_13635 or myv:G155_14065 | -
Geranylgeranyl Diphosphate:Sn-3-O-(Geranylgeranyl)Glycerol 1-Phosphate Geranylgeranyltransferase | Geranylgeranyl diphosphate + sn-3-O-(Geranylgeranyl)glycerol 1-phosphate → 2,3-Bis-O-(geranylgeranyl)glycerol 1-phosphate + PPi + H+ | cytosol | 2.5.1.42 | mhaz:BHR79_06220 or chry:CEY12_04850 | -
Phsophatidyl-L-serine carboxy-lyase | ps_BS + H+ ⇌ Phosphatidylethanolamine + CO2 | cytosol | 4.1.1.65 | cnr:EB819_12010 | -
CTP:phosphatidate cytidyltransferase | CTP + 1,2-diacyl-sn-glycerol 3-phosphate ⇌ PPi + CDP-diacylglycerol | cytosol | 2.7.7.41 | chh:A0O34_08090 | -

Subsystem: Glycerophospholipid metabolism